Pathway: Bacterial secretion system - Aciduricibacillus chroicocephali
KEGG pathway achp03070
Organism: Aciduricibacillus chroicocephali (Prokaryotes > Bacteria > Bacilli > Aciduricibacillus)
The steps and any description are KEGG's general ones. This genome's genes are matched to them by orthology.
Only part of this genome's gene assignments is listed here.
Class: Environmental Information Processing > Membrane transport

Genes:
* secA (QR721_10045): (GenBank) preprotein translocase subunit SecA [K03070; EC 7.4.2.8]
* secA2 (QR721_12410): (GenBank) accessory Sec system translocase SecA2 [K03070; EC 7.4.2.8]
* secE (QR721_00630): preprotein translocase subunit SecE [K03073]
* secG (QR721_09825): preprotein translocase subunit SecG [K03075]
* secY (QR721_00805): preprotein translocase subunit SecY [K03076]
* ffh (QR721_05895): (GenBank) signal recognition particle protein [K03106; EC 3.6.5.4]
* ftsY (QR721_05885): fused signal recognition particle receptor [K03110]
* tatC (QR721_06950): sec-independent protein translocase protein TatC [K03118]
* yajC (QR721_08400): preprotein translocase subunit YajC [K03210]
* yidC (QR721_04435): YidC/Oxa1 family membrane protein insertase [K03217]
* spoIIIJ (QR721_13830): YidC/Oxa1 family membrane protein insertase [K03217]
* secDF (QR721_08380): SecD/SecF fusion protein [K12257]
